Organism: Malaciobacter halophilus. Proteins placed by automatic annotation (unreviewed entries).

Member: lipid IVA 3-deoxy-D-manno-octulosonic acid transferase (EC 2.4.99.12). Genes: CP960_12525 (A0A2N1IZV3)
  lipid IVA (E. coli) + CMP-3-deoxy-beta-D-manno-octulosonate = alpha-Kdo-(2->6)-lipid IVA (E. coli) + CMP + H(+) [RHEA:28066]

Pathway: LPS core biosynthesis (bacterial outer membrane biogenesis) in Malaciobacter halophilus.
